# Photosynthesis > photophosphorylation > chlororespiration > NADH dehydrogenase-like (NDH) complex > subcomplex A > component NdhH

Organism: Oryza sativa Kitaake
Source: MapMan bin assignment (PLAZA 5.0)

Genes assigned to this bin (4):
- OsKitaake01g066188
- OsKitaake02g154800
- OsKitaake10g165808
- OsKitaake04g164800

Identifier: 1.1.8.1.2.1
Parent bin: Photosynthesis > photophosphorylation > chlororespiration > NADH dehydrogenase-like (NDH) complex > subcomplex A
